RNA biosynthesis > transcriptional regulation > transcriptional repression > LEUNIG-SEUSS repressor complex > adapter component SEU/SLK
Manihot esculenta, MapMan bin assignment (MapMan store resource 540)

Identifier: 15.5.51.6.2
Parent bin: RNA biosynthesis > transcriptional regulation > transcriptional repression > LEUNIG-SEUSS repressor complex

Genes assigned to this bin (5):
LOC110600632 LOC110606504 LOC110606992 LOC110618277 LOC110629464
